A KEGG organism pathway
Organism: Mycetohabitans rhizoxinica (Prokaryotes > Bacteria > Betaproteobacteria > Mycetohabitans)
Genes are placed on KEGG's reference pathway by orthology. The organism may not use every step.

Genes:
RBRH_02351: Protein translocase subunit secY [K03076]
RBRH_01696: Protein translocase subunit secE [K03073]
RBRH_02523: Protein translocase subunit secG [K03075]
RBRH_01676: Protein translocase subunit secD [K03072]
RBRH_01675: Protein translocase subunit secF [K03074]
RBRH_04047: Protein translocase subunit YajC [K03210]
RBRH_00968: 60 kDa inner membrane protein YIDC [K03217]
RBRH_03247: Protein translocase subunit secA [K03070; EC 7.4.2.8]
RBRH_02192: Protein translocase subunit secB [K03071]
RBRH_03223: SIGNAL RECOGNITION PARTICLE, SUBUNIT FFH/SRP54 [K03106; EC 3.6.5.4]
RBRH_02156: Cell division protein ftsY [K03110]
RBRH_02282: Sec-independent protein translocase protein tatA [K03116]
RBRH_02281: Sec-independent protein translocase protein tatB [K03117]
RBRH_02280: Sec-independent protein translocase protein tatC [K03118]
RBRH_02447: Signal peptidase I (EC 3.4.21.89) [K03100; EC 3.4.21.89]
RBRH_00937: Lipoprotein signal peptidase (EC 3.4.23.36) [K03101; EC 3.4.23.36]

The pathway described above: Protein export - Mycetohabitans rhizoxinica
KEGG pathway brh03060
Class: Genetic Information Processing > Folding, sorting and degradation

The protein export is the active transport of proteins from the cytoplasm to the exterior of the cell, or to the periplasmic compartment in Gram-negative bacteria. The sec dependent pathway is the general protein export system that transports newly synthesized proteins into or across the cell membrane. The translocation channel is formed from a conserved trimeric membrane protein complex, called the Sec61/SecY complex. The twin-arginine translocation (Tat) pathway is another protein transport system that transports folded proteins in bacteria, archaea, and chloroplasts. Many Tat systems comprise three functionally different membrane proteins, TatA, TatB, and TatC, but TatA and TatE seem to have overlapping functions, with TatA having by far the more important role.
